DTDP-L-rhamnose biosynthesis in Micromonospora wenchangensis

Class: Carbohydrate biosynthesis. Proteins placed by automatic annotation (unreviewed entries).

Member: dTDP-4-dehydrorhamnose 3,5-epimerase (EC 5.1.3.13). Genes: B5D80_27570 (A0A246RF65)
  dTDP-4-dehydro-6-deoxy-alpha-D-glucose = dTDP-4-dehydro-beta-L-rhamnose [RHEA:16969]
Other members. Genes: B5D80_27585 (A0A246RGM7), B5D80_17840 (A0A246RKL5), B5D80_19770 (A0A246RKL8)
